AGORA2 Coprobacter fastidiosus NSB1: Phenylalanine metabolism
Organism: Coprobacter fastidiosus NSB1
11 reactions and 10 genes.

- D-Erythrose 4-phosphate + H2O + Phosphoenolpyruvate → 2-Dehydro-3-deoxy-D-arabino-heptonate 7-phosphate + phosphate in the cytosol. 3-deoxy-D-arabino-heptulosonate 7-phosphate synthetase (EC 4.1.2.15), encoded by unknown genes and NSB1T_RS26535.
- 2-Dehydro-3-deoxy-D-arabino-heptonate 7-phosphate → 3-Dehydroquinate + phosphate in the cytosol. 3-dehydroquinate synthase (EC 4.2.3.4), encoded by NSB1T_RS28060.
- 3-Dehydroquinate → 3-Dehydroshikimate + H2O in the cytosol. 3-dehydroquinate dehydratase, irreversible (EC 4.2.1.10), encoded by NSB1T_RS17390.
- 3-Dehydroshikimate + H+ + NADPH ⇌ NADP+ + Shikimate in the cytosol. shikimate dehydrogenase (EC 1.1.1.25), encoded by NSB1T_RS25975.
- ATP + Shikimate → ADP + H+ + Shikimate 5-phosphate in the cytosol. shikimate kinase (EC 2.7.1.71), encoded by NSB1T_RS17445.
- Phosphoenolpyruvate + Shikimate 5-phosphate ⇌ 5-O-(1-Carboxyvinyl)-3-phosphoshikimate + phosphate in the cytosol. 3-phosphoshikimate 1-carboxyvinyltransferase (EC 2.5.1.19), encoded by NSB1T_RS22195.
- 5-O-(1-Carboxyvinyl)-3-phosphoshikimate → chorismate + phosphate in the cytosol. chorismate synthase (EC 4.2.3.5), encoded by NSB1T_RS20690.
- chorismate → Prephenate in the cytosol. chorismate mutase (EC 5.4.99.5), no gene assigned.
- L-Arogenate + Oxaloacetate ⇌ L-aspartate + Prephenate in the cytosol. L-arogenate:2-oxoglutarate aminotransferase (EC 2.6.1.57), encoded by NSB1T_RS26540.
- H+ + Prephenate → CO2 + H2O + keto-phenylpyruvate in the cytosol. prephenate dehydratase (EC 4.2.1.51), encoded by NSB1T_RS26545.
- 2-Oxoglutarate + L-phenylalanine ⇌ L-glutamate + keto-phenylpyruvate in the cytosol. Phenylalanine Transaminase (EC 2.6.1.1, 2.6.1.42, 2.6.1.5, 2.6.1.57, 2.6.1.58, 2.6.1.9), encoded by NSB1T_RS26540 or (NSB1T_RS27110 and unknown gene).

Genes: NSB1T_RS20690, NSB1T_RS26535, NSB1T_RS28060, NSB1T_RS17390, NSB1T_RS26540, NSB1T_RS27110, NSB1T_RS26545, NSB1T_RS22195, NSB1T_RS25975, NSB1T_RS17445